A KEGG organism pathway
Organism: Sphingomonas taxi (Prokaryotes > Bacteria > Alphaproteobacteria > Sphingomonas)
Projected from a reference pathway through KEGG orthologs, so not all of it need apply to this organism.

Reaction sequence 1:
(1) L-Serine <=> O-Acetyl-L-serine. L-Serine + Acetyl-CoA <=> O-Acetyl-L-serine + CoA (R00586, EC 2.3.1.30). Catalysed by serine O-acetyltransferase: MC45_12040, MC45_13535.
(2) O-Acetyl-L-serine + Hydrogen sulfide => L-Cysteine. O-Acetyl-L-serine + Hydrogen sulfide <=> L-Cysteine + Acetate (R00897, EC 2.5.1.47). Catalysed by cysteine synthase: MC45_02455, MC45_09300, MC45_14915.

Reaction sequence 2 (genes listed for only part of it):
(1) L-Aspartate => 4-Phospho-L-aspartate. ATP + L-Aspartate <=> ADP + 4-Phospho-L-aspartate (R00480, EC 2.7.2.4). Catalysed by aspartate kinase: MC45_15450.
(2) 4-Phospho-L-aspartate => L-Aspartate 4-semialdehyde. L-Aspartate 4-semialdehyde + Orthophosphate + NADP+ <=> 4-Phospho-L-aspartate + NADPH + H+ (R02291, EC 1.2.1.11). Catalysed by aspartate-semialdehyde dehydrogenase: MC45_04775.
(3) L-Aspartate 4-semialdehyde <=> L-Homoserine. L-Homoserine + NAD+ <=> L-Aspartate 4-semialdehyde + NADH + H+ (R01773, EC 1.1.1.3). Catalysed by homoserine dehydrogenase: MC45_08390. Alternatively: L-Homoserine + NADP+ <=> L-Aspartate 4-semialdehyde + NADPH + H+ (R01775, EC 1.1.1.3). Catalysed by homoserine dehydrogenase: MC45_08390.
(4) L-Homoserine <=> O-Succinyl-L-homoserine. Succinyl-CoA + L-Homoserine <=> CoA + O-Succinyl-L-homoserine (R01777, EC 2.3.1.46). Catalysed by homoserine O-acetyltransferase/O-succinyltransferase: metX (MC45_14290).
(5) O-Succinyl-L-homoserine => L-Cystathionine. Reaction R03260. No gene is listed for this step.
(6) From the product of step 3: L-Homoserine => O-Phospho-L-homoserine. Reaction R01771. No gene is listed for this step.
(7) O-Phospho-L-homoserine => L-Cystathionine. Reaction R13363. No gene is listed for this step.
(8) L-Cystathionine => L-Homocysteine. L-Cystathionine + H2O <=> L-Homocysteine + Ammonia + Pyruvate (R01286, EC 4.4.1.13). Catalysed by cysteine-S-conjugate beta-lyase: MC45_08430.
(9) L-Homocysteine => L-Methionine. 5-Methyltetrahydrofolate + L-Homocysteine <=> Tetrahydrofolate + L-Methionine (R00946, EC 2.1.1.13). Catalysed by 5-methyltetrahydrofolate--homocysteine methyltransferase: MC45_11445, MC45_11455.

Reaction sequence 3 (genes listed for only part of it):
(1) L-Methionine => S-Adenosyl-L-methionine. Orthophosphate + Diphosphate + S-Adenosyl-L-methionine <=> ATP + L-Methionine + H2O (R00177, EC 2.5.1.6). Catalysed by S-adenosylmethionine synthetase: MC45_09490.
(2) S-Adenosyl-L-methionine => S-Adenosyl-L-homocysteine. Reaction R04858. No gene is listed for this step.
(3) S-Adenosyl-L-homocysteine => L-Homocysteine. S-Adenosyl-L-homocysteine + H2O <=> Adenosine + L-Homocysteine (R00192, EC 3.13.2.1). Catalysed by adenosylhomocysteinase: MC45_04720.
(4) L-Serine + L-Homocysteine => L-Cystathionine. Reaction R01290. No gene is listed for this step.

Further reactions:
* 5'-Methylthioadenosine => S-Methyl-5-thio-D-ribose 1-phosphate. 5'-Methylthioadenosine + Orthophosphate <=> Adenine + S-Methyl-5-thio-D-ribose 1-phosphate (R01402, EC 2.4.2.28). Catalysed by 5'-methylthioadenosine phosphorylase: MC45_05865; purine-nucleoside/S-methyl-5'-thioadenosine phosphorylase / adenosine deaminase: MC45_15055.
* L-Methionine => Methanethiol. L-Methionine + H2O <=> Methanethiol + Ammonia + 2-Oxobutanoate (R00654, EC 4.4.1.11). Catalysed by methionine-gamma-lyase: MC45_15050.
* Methanethiol => L-Methionine. O-Acetyl-L-homoserine + Methanethiol <=> L-Methionine + Acetate (R00651, EC 2.5.1.49). Catalysed by O-acetylhomoserine (thiol)-lyase: MC45_02570.
* L-Homoserine => O-Acetyl-L-homoserine. Acetyl-CoA + L-Homoserine <=> CoA + O-Acetyl-L-homoserine (R01776, EC 2.3.1.31). Catalysed by homoserine O-acetyltransferase/O-succinyltransferase: metX.
* O-Acetyl-L-homoserine => L-Homocysteine. O-Acetyl-L-homoserine + Hydrogen sulfide <=> L-Homocysteine + Acetate (R01287, EC 2.5.1.49). Catalysed by O-acetylhomoserine (thiol)-lyase: MC45_02570.
* O-Acetyl-L-homoserine => L-Homocysteine. O-Acetyl-L-homoserine + Thiosulfate + Thioredoxin + H+ <=> L-Homocysteine + Sulfite + Thioredoxin disulfide + Acetate (R02026). Catalysed by O-acetylhomoserine (thiol)-lyase: MC45_02570.
* 2-Oxobutanoate <=> (S)-2-Aminobutanoate. (S)-2-Aminobutanoate + 2-Oxoglutarate <=> 2-Oxobutanoate + L-Glutamate (R10991, EC 2.6.1.42). Catalysed by branched-chain amino acid aminotransferase: MC45_01955.
* (S)-2-Aminobutanoate => gamma-L-Glutamyl-L-2-aminobutyrate. ATP + L-Glutamate + (S)-2-Aminobutanoate <=> ADP + Orthophosphate + gamma-L-Glutamyl-L-2-aminobutyrate (R10993, EC 6.3.2.2). Catalysed by glutamate---cysteine ligase: MC45_03280.
* O-Succinyl-L-homoserine => L-Homocysteine. O-Succinyl-L-homoserine + Hydrogen sulfide <=> L-Homocysteine + Succinate (R01288, EC 2.5.1.-). Catalysed by O-succinylhomoserine sulfhydrylase: MC45_10010.
* L-Cysteine <=> Pyruvate. L-Cysteine + H2O <=> Hydrogen sulfide + Pyruvate + Ammonia (R00782, EC 4.4.1.13, 4.4.1.28). Catalysed by cysteine-S-conjugate beta-lyase: MC45_08430; L-cysteine desulfidase: MC45_14915.
* 3-Sulfino-L-alanine => 3-Sulfinylpyruvate. 3-Sulfino-L-alanine + 2-Oxoglutarate <=> 3-Sulfinylpyruvate + L-Glutamate (R02619, EC 2.6.1.1). Catalysed by aspartate aminotransferase: MC45_08055.
* Mercaptopyruvate => Pyruvate. Mercaptopyruvate + Thioredoxin <=> Hydrogen sulfide + Pyruvate + Thioredoxin disulfide (R03105, EC 2.8.1.2). Catalysed by thiosulfate/3-mercaptopyruvate sulfurtransferase: sseA (MC45_08425).
* L-Cysteine <=> Mercaptopyruvate. L-Cysteine + 2-Oxoglutarate <=> Mercaptopyruvate + Glutamate (R00896, EC 2.6.1.1). Catalysed by aspartate aminotransferase: MC45_08055.
* L-Cysteate <=> 3-Sulfopyruvate. L-Cysteate + 2-Oxoglutarate <=> 3-Sulfopyruvate + L-Glutamate (R02433, EC 2.6.1.1). Catalysed by aspartate aminotransferase: MC45_08055.
* L-Cysteine <=> D-Cysteine (R00903, EC 5.1.1.10). Catalysed by amino-acid racemase: MC45_07275.
* L-Cystine => Thiocysteine. L-Cystine + H2O <=> Pyruvate + Ammonia + Thiocysteine (R02408, EC 4.4.1.13). Catalysed by cysteine-S-conjugate beta-lyase: MC45_08430.
* L-Serine => Dehydroalanine. L-Serine <=> Dehydroalanine + H2O (R00590, EC 4.3.1.17). Catalysed by L-serine dehydratase: MC45_17735.
* O-Phospho-L-serine <=> 3-Phosphonooxypyruvate. O-Phospho-L-serine + 2-Oxoglutarate <=> 3-Phosphonooxypyruvate + L-Glutamate (R04173, EC 2.6.1.52). Catalysed by phosphoserine aminotransferase: MC45_10430.
* 3-Phosphonooxypyruvate <=> 3-Phospho-D-glycerate. 3-Phospho-D-glycerate + NAD+ <=> 3-Phosphonooxypyruvate + NADH + H+ (R01513, EC 1.1.1.95). Catalysed by D-3-phosphoglycerate dehydrogenase / 2-oxoglutarate reductase: MC45_10425.
* O-Phospho-L-serine => L-Cysteine. O-Phospho-L-serine + Hydrogen sulfide <=> L-Cysteine + Orthophosphate (R07274, EC 2.5.1.47). Catalysed by cysteine synthase: MC45_02455, MC45_09300, MC45_14915.
* L-Methionine S-oxide => L-Methionine. L-Methionine + Thioredoxin disulfide + H2O <=> L-Methionine S-oxide + Thioredoxin (R02025, EC 1.8.4.14). Catalysed by L-methionine (R)-S-oxide reductase: MC45_09440.
* (2R)-3-Sulfolactate <=> 3-Sulfopyruvate. (2R)-3-Sulfolactate + NAD+ <=> 3-Sulfopyruvate + NADH + H+ (R07136, EC 1.1.1.37). Catalysed by malate dehydrogenase: MC45_03530.

Compounds on the reference map, across all species:
S-Adenosyl-L-methionine; S-Adenosyl-L-homocysteine; Pyruvate; L-Alanine; L-Aspartate; Glutathione; Sulfate; L-Serine; L-Methionine; Sulfite; L-Cysteine; 2-Oxobutanoate; L-Homocysteine; 5'-Methylthioadenosine; 3-Phospho-D-glycerate; L-Homoserine; Hydrogen sulfide; Methanethiol; L-Aspartate 4-semialdehyde; L-Cystine; L-Cysteate; 3-Sulfino-L-alanine; D-Cysteine; Mercaptopyruvate; O-Acetyl-L-serine; O-Phospho-L-serine; O-Acetyl-L-homoserine; O-Phospho-L-homoserine; O-Succinyl-L-homoserine; S-Adenosylmethioninamine; 4-Methylthio-2-oxobutanoic acid; 1-Aminocyclopropane-1-carboxylate; L-Homocystine; Thiocysteine; Dehydroalanine; L-Cystathionine; (S)-2-Aminobutanoate; L-Methionine S-oxide; 4-Phospho-L-aspartate; 5-Methylthio-D-ribose; N-Formylmethionine; 3-Phosphonooxypyruvate; S-Inosyl-L-homocysteine; S-Ribosyl-L-homocysteine; S-Methyl-5-thio-D-ribose 1-phosphate; S-Methyl-5-thio-D-ribulose 1-phosphate; Nicotianamine; Aminoacyl-L-methionine; S-Glutathionyl-L-cysteine; 3-Sulfinylpyruvate; 3-Sulfopyruvate; 3-Mercaptolactate; S-Sulfo-L-cysteine; Ethylene; 3-(Methylthio)propanoate; Sulfur dioxide; 1-Deoxy-D-xylulose 5-phosphate; HSO3-; (S)-3-Sulfolactate; (2R)-3-Sulfolactate; 1,2-Dihydroxy-5-(methylthio)pent-1-en-3-one; 2,3-Diketo-5-methylthiopentyl-1-phosphate; 2-Hydroxy-3-keto-5-methylthiopentenyl-1-phosphate; N-Acyl-L-homoserine lactone; 5'-S-Methyl-5'-thioinosine; gamma-L-Glutamyl-L-2-aminobutyrate; Ophthalmate; S-Methyl-1-thio-D-xylulose 5-phosphate

The pathway described above: Cysteine and methionine metabolism - Sphingomonas taxi
KEGG pathway stax00270
Class: Metabolism > Amino acid metabolism

Cysteine and methionine are sulfur-containing amino acids. Cysteine is synthesized from serine through different pathways in different organism groups. In bacteria and plants, cysteine is converted from serine (via acetylserine) by transfer of hydrogen sulfide. In animals, methionine-derived homocysteine is used as sulfur source and its condensation product with serine (cystathionine) is converted to cysteine. Cysteine is metabolized to pyruvate in multiple routes. Methionine is an essential amino acid, which animals cannot synthesize. In bacteria and plants, methionine is synthesized from aspartate. S-Adenosylmethionine (SAM), synthesized from methionine and ATP, is a methyl group donor in many important transfer reactions including DNA methylation for regulation of gene expression. SAM may also be used to regenerate methionine in the methionine salvage pathway.

Modules complete in this genome:
* Cysteine biosynthesis, serine => cysteine (M00021)

Related pathways:
* Glycolysis / Gluconeogenesis; Alanine, aspartate and glutamate metabolism; Glycine, serine and threonine metabolism; Valine, leucine and isoleucine biosynthesis; Taurine and hypotaurine metabolism; Glutathione metabolism; Pyruvate metabolism; Propanoate metabolism; Pantothenate and CoA biosynthesis; Terpenoid backbone biosynthesis; Sulfur metabolism
